Glycerolipid metabolism - Marinomonas pontica
KEGG pathway mpon00561
Organism: Marinomonas pontica (Prokaryotes > Bacteria > other Gammaproteobacteria > Marinomonas)
Projected from a reference pathway through KEGG orthologs, so not all of it need apply to this organism.
Class: Metabolism > Lipid metabolism

[Reactions]
- 1-Acyl-sn-glycerol 3-phosphate => Phosphatidate. Phosphatidate + CoA <=> 1-Acyl-sn-glycerol 3-phosphate + Acyl-CoA (R02241, EC 2.3.1.51). Catalysed by 1-acyl-sn-glycerol-3-phosphate acyltransferase: MACH16_29040, lptA_2 (MACH16_30010).
- Glycerol => sn-Glycerol 3-phosphate. ATP + Glycerol <=> ADP + sn-Glycerol 3-phosphate (R00847, EC 2.7.1.30). Catalysed by glycerol kinase: glpK1 (MACH16_05180).
- 1,2-Diacyl-sn-glycerol => Phosphatidate. ATP + 1,2-Diacyl-sn-glycerol <=> ADP + Phosphatidate (R02240, EC 2.7.1.107). Catalysed by diacylglycerol kinase (ATP): dgkA (MACH16_29920).
- D-Glycerate => 3-Phospho-D-glycerate. ATP + D-Glycerate <=> ADP + 3-Phospho-D-glycerate (R01514, EC 2.7.1.31). Catalysed by D-glycerate 3-kinase: MACH16_26530.
- D-Glycerate => 2-Phospho-D-glycerate. D-Glycerate + ATP <=> 2-Phospho-D-glycerate + ADP (R08572, EC 2.7.1.165). Catalysed by glycerate 2-kinase: garK (MACH16_32230).
- Glycerol <=> D-Glyceraldehyde. Glycerol + NADP+ <=> D-Glyceraldehyde + NADPH + H+ (R01041, EC 1.1.1.2). Catalysed by alcohol dehydrogenase (NADP+): MACH16_32190.
- Acyl-[acyl-carrier protein] => Acyl phosphate. Acyl-[acyl-carrier protein] + Orthophosphate <=> Acyl phosphate + Acyl-carrier protein (R12240, EC 2.3.1.274). Catalysed by phosphate acyltransferase: plsX (MACH16_14850).

[Compounds on the reference map, across all species]
UDP-glucose; Acyl-CoA; sn-Glycerol 3-phosphate; D-Glucose 1-phosphate; Glycerone phosphate; Glycerol; Fatty acid; Acyl-[acyl-carrier protein]; Glycerone; 3-Phospho-D-glycerate; D-Glycerate; Phosphatidate; Triacylglycerol; D-Glyceraldehyde; 2-Phospho-D-glycerate; 1,2-Diacyl-sn-glycerol; 1-Acyl-sn-glycerol 3-phosphate; 3-Hydroxypropanal; 1-Acylglycerol; Acyl phosphate; Propane-1,3-diol; 1,2-Diacyl-3-beta-D-galactosyl-sn-glycerol; 3-D-Glucosyl-1,2-diacylglycerol; 2-Acyl-3-O-(beta-D-galactosyl)-sn-glycerol; 1,2-Diacyl-3-[3-(alpha-D-N-acetylneuraminyl)-beta-D-galactosyl]-sn-glycerol; 3-beta-D-Galactosyl-sn-glycerol; Digalactosyl-diacylglycerol; Acyl1-monogalactosyl-diacylglycerol; Diglucosyldiacylglycerol; Glycerophosphoglycoglycerolipid; Lipoteichoic acid; 1,2-Diacyl-3-alpha-D-glucosyl-sn-glycerol; alpha-Kojibiosyldiacylglycerol; UDP-6-sulfoquinovose; Sulfoquinovosyldiacylglycerol; Glycerophosphoglycoglycerolipid; Lipoteichoic acid; 1,2-Diacyl-3-O-[beta-D-galactosyl-(1->6)-beta-D-galactosyl]-sn-glycerol

[Related pathways]
- Glycolysis / Gluconeogenesis; Fatty acid degradation; Glycerophospholipid metabolism
